Organism: Oryza brachyantha
Source: MapMan bin assignment (PLAZA 5.0)

Genes assigned to this bin (6):
- OB05G26740
- OB01G45630
- OB03G22310
- LOC102704749 (laccase-22)
- LOC102705117 (laccase-12-like)
- LOC102712535 (laccase-12)

MapMan bin: Cell wall organisation > lignin > monolignol conjugation and polymerization > lignin laccase
Identifier: 21.6.2.2
Parent bin: Cell wall organisation > lignin > monolignol conjugation and polymerization
